Organism: Streptosporangium subroseum. Proteins placed by automatic annotation (unreviewed entries).

Sub-pathway: CoA from (R)-pantothenate
Step 1 of 5: pantothenate kinase (EC 2.7.1.33). Genes: coaA (SAMN05216276_10229, A0A239J8U7), coaX (SAMN05216276_106935, A0A239NU77)
  (R)-pantothenate + ATP = (R)-4'-phosphopantothenate + ADP + H(+) [RHEA:16373]
Step 3 of 5: phosphopantothenoylcysteine decarboxylase (EC 4.1.1.36); phosphopantothenate--cysteine ligase (CTP) (EC 6.3.2.5). Genes: coaBC (SAMN05216276_1004222, A0A239C1H3)
  N-[(R)-4-phosphopantothenoyl]-L-cysteine + H(+) = (R)-4'-phosphopantetheine + CO2 [RHEA:16793]
  (R)-4'-phosphopantothenate + L-cysteine + CTP = N-[(R)-4-phosphopantothenoyl]-L-cysteine + CMP + diphosphate + H(+) [RHEA:19397]
Step 4 of 5: pantetheine-phosphate adenylyltransferase (EC 2.7.7.3). Genes: coaD (SAMN05216276_103497, A0A239LRD6), coaD (SAMN05216276_109326, A0A239P7A6)
  (R)-4'-phosphopantetheine + ATP + H(+) = 3'-dephospho-CoA + diphosphate [RHEA:19801]
Step 5 of 5: dephospho-CoA kinase (EC 2.7.1.24). Genes: coaE (SAMN05216276_100467, A0A239BPM1)
  3'-dephospho-CoA + ATP = ADP + CoA + H(+) [RHEA:18245]

Pathway: coenzyme A biosynthesis (cofactor biosynthesis) in Streptosporangium subroseum.
